EMBL GEMs Effusibacillus pohliae DSM 22757: Amino Acid Metabolism
Organism: Effusibacillus pohliae DSM 22757
4 reactions and 6 genes.
The model file names no subsystems; reactions are grouped by the subsystem or pathway that their identifiers have in BiGG, VMH, KEGG or MetaCyc, so a group may be only a fragment of its pathway.

1. L-alanine dehydrogenase, EC 1.4.1.1
   L-Alanine + H2O + NAD+ → H+ + NADH + Ammonium + Pyruvate  (cytosol)
   Genes: WP_018131471.1 or WP_018131892.1

2. Phenylacetate-CoA ligase (hydroxyphenylacetate), EC 6.2.1.-
   ATP + CoA + 4-Hydroxyphenylacetate → AMP + Diphosphate + 4 Hydroxyphenylacetyl CoA C29H42N7O18P3S  (cytosol)
   Genes: WP_018131976.1

3. PUTA3, EC 1.2.1.88
   L-Glutamate 5-semialdehyde + H2O + NAD+ → L-Glutamate + 2 H+ + NADH  (cytosol)
   Genes: WP_018130847.1

4. Ornithine transacetylase, EC 2.3.1.35
   N2-Acetyl-L-ornithine + L-Glutamate ⇌ N-Acetyl-L-glutamate + Ornithine  (cytosol)
   Genes: WP_018131825.1 or WP_018132044.1

Genes: WP_018131471.1, WP_018131892.1, WP_018131825.1, WP_018132044.1, WP_018131976.1, WP_018130847.1